L-valine degradation in Teladorsagia circumcincta

Class: Amino-acid degradation. Proteins placed by automatic annotation (unreviewed entries).

Member: 3-hydroxyisobutyryl-CoA hydrolase (EC 3.1.2.4). Genes: TELCIR_13678 (A0A2G9U4R5), TELCIR_12716 (A0A2G9U7D9)
  3-hydroxy-2-methylpropanoyl-CoA + H2O = 3-hydroxy-2-methylpropanoate + CoA + H(+) [RHEA:20888]
